Carbohydrate-active enzymes of one genome, by CAZy family (locus or protein name [GenBank protein]).
Glycoside Hydrolases (GH) in 115 proteins; GlycosylTransferases (GT) in 96 proteins; Polysaccharide Lyases (PL) in 1 proteins; Carbohydrate Esterases (CE) in 7 proteins; Carbohydrate-Binding Modules (CBM) in 15 proteins

GH2
  INE94_01137 [QUT19311.1]
  INE94_02838 [QUT20968.1]
  INE94_01498 (Lacz_2) [QUT19668.1]
  INE94_03881 [QUT21985.1]
  INE94_02817 [QUT20947.1]
  INE94_02589 (CsxA) [QUT20722.1]
  INE94_01396 [QUT19566.1]
  INE94_02816 [QUT20946.1]
  INE94_00591 (Lacz_1) [QUT18771.1]
GH3
  INE94_03498 (BglB) [QUT21610.1]
  INE94_00147 (fragment) [QUT18330.1]
  INE94_03589 [QUT21701.1]
  INE94_02880 [QUT21010.1]
  INE94_00848 (Xyl3A) [QUT19023.1]
  INE94_02837 [QUT20967.1]
  INE94_04067 [QUT22161.1]
  INE94_02881 [QUT21011.1]
GH13
  INE94_00538 [QUT18718.1]
  INE94_00537 (MalL) [QUT18717.1]
  INE94_02426 [QUT20560.1]
  INE94_00343 (PulA) [QUT18526.1]
  INE94_02110 (TvaII) [QUT20258.1]
GH15
  INE94_01919 [QUT20073.1]
GH16
  INE94_02888 (BglA) [QUT21018.1]
GH20
  INE94_00338 [QUT18521.1]
  INE94_01690 [QUT19850.1]
  INE94_02995 [QUT21124.1]
  INE94_01142 [QUT19316.1]
  INE94_03403 [QUT21520.1]
  INE94_00977 [QUT19151.1]
GH23
  INE94_00493 [QUT18673.1]
  INE94_00639 (Mltf_1) [QUT18819.1]
GH23+CBM50+CBM50
  INE94_03377 (MltD) [QUT21495.1]
GH24
  INE94_01799 [QUT19953.1]
  INE94_02016 [QUT20170.1]
GH26
  INE94_01678 (ManA) [QUT19838.1]
GH29
  INE94_03191 [QUT21314.1]
GH30
  INE94_02097 [QUT20245.1]
  INE94_04304 [QUT22389.1]
GH31
  INE94_02425 [QUT20559.1]
  INE94_02839 [QUT20969.1]
GH32
  INE94_02597 [QUT20730.1]
  INE94_00865 (Sacc_1) [QUT19040.1]
  INE94_00866 (Sacc_2) [QUT19041.1]
GH35
  INE94_01238 [QUT19409.1]
GH36
  INE94_04146 (Agaa_2) [QUT22239.1]
  INE94_01650 (Agaa_1) [QUT19810.1]
GH38
  INE94_01484 [QUT19654.1]
GH43
  INE94_02883 [QUT21013.1]
  INE94_01049 (XynD) [QUT19223.1]
  INE94_04339 [QUT22424.1]
  INE94_03527 [QUT21639.1]
  INE94_02879 [QUT21009.1]
GH43+CBM91
  INE94_03711 [QUT21817.1]
GH51
  INE94_01287 (Abf2) [QUT19458.1]
  INE94_00979 [QUT19153.1]
  INE94_03917 [QUT22021.1]
GH57
  INE94_01519 [QUT19687.1]
GH63
  INE94_02756 [QUT20886.1]
GH73
  INE94_01233 [QUT19404.1]
  INE94_00998 [QUT19172.1]
GH73+CBM50
  INE94_03752 [QUT21858.1]
GH76
  INE94_00086 [QUT18269.1]
GH78
  INE94_03512 [QUT21624.1]
  INE94_01026 [QUT19200.1]
  INE94_02798 (fragment) [QUT20928.1]
  INE94_01027 [QUT19201.1]
  INE94_02797 (fragment) [QUT20927.1]
  INE94_00111 [QUT18294.1]
  INE94_02849 [QUT20979.1]
GH84
  INE94_00783 [QUT18960.1]
GH92
  INE94_03595 [QUT21707.1]
  INE94_02792 [QUT20922.1]
  INE94_04335 [QUT22420.1]
  INE94_00142 [QUT18325.1]
  INE94_00134 [QUT18317.1]
  INE94_02583 [QUT20716.1]
  INE94_02796 [QUT20926.1]
  INE94_03704 [QUT21810.1]
  INE94_00144 [QUT18327.1]
  INE94_02793 [QUT20923.1]
  INE94_00143 [QUT18326.1]
  INE94_02754 [QUT20884.1]
  INE94_00339 [QUT18522.1]
  INE94_03199 [QUT21317.1]
GH95
  INE94_03503 [QUT21615.1]
GH97
  INE94_03057 [QUT21186.1]
  INE94_02809 [QUT20939.1]
  INE94_01333 [QUT19504.1]
GH109
  INE94_00796 (Naga_1) [QUT18973.1]
GH110
  INE94_03097 (GlaB) [QUT21221.1]
GH123
  INE94_00074 [QUT18257.1]
  INE94_03499 [QUT21611.1]
GH125
  INE94_04296 [QUT22386.1]
GH127
  INE94_02636 (Hypba1) [QUT20768.1]
GH130
  INE94_01679 [QUT19839.1]
  INE94_02795 [QUT20925.1]
  INE94_00249 [QUT18432.1]
GH133
  INE94_01521 [QUT19689.1]
GH140
  INE94_03458 [QUT21575.1]
GH142
  INE94_02635 [QUT20767.1]
GH144
  INE94_02882 [QUT21012.1]
  INE94_02884 [QUT21014.1]
GH171
  INE94_02171 [QUT20314.1]
GH172
  INE94_03459 [QUT21576.1]
GH177
  INE94_02046 [QUT20197.1]
GHnc
  INE94_02673 [QUT20804.1]
  INE94_03457 [QUT21574.1]
  INE94_00869 [QUT19044.1]
GT1
  INE94_02721 (TylN) [QUT20852.1]
  INE94_02117 [QUT20265.1]
GT2
  INE94_01265 [QUT19436.1]
  INE94_02060 [QUT20211.1]
  INE94_04237 (WfgD) [QUT22329.1]
  INE94_01117 (Wbbd_1) [QUT19291.1]
  INE94_00417 [QUT18597.1]
  INE94_01555 (ArnC) [QUT19720.1]
  INE94_02250 (Pgac_2) [QUT20387.1]
  INE94_00409 [QUT18589.1]
  INE94_03145 [QUT21269.1]
  INE94_01010 (Ppm1) [QUT19184.1]
  INE94_01004 [QUT19178.1]
  INE94_04396 [QUT22481.1]
  INE94_03154 [QUT21278.1]
  INE94_00187 (Tuag_1) [QUT18370.1]
  INE94_01149 [QUT19322.1]
  INE94_04393 [QUT22478.1]
  INE94_04016 (Wbbd_2) [QUT22118.1]
  INE94_01694 [QUT19854.1]
  INE94_00109 [QUT18292.1]
  INE94_01613 [QUT19773.1]
  INE94_00985 [QUT19159.1]
  INE94_01054 (Tuag_2) [QUT19228.1]
  INE94_02235 [QUT20372.1]
  INE94_02909 (Pgac_3) [QUT21038.1]
  INE94_04011 [QUT22113.1]
  INE94_02255 [QUT20392.1]
  INE94_00989 [QUT19163.1]
  INE94_01764 [QUT19919.1]
  INE94_03120 [QUT21244.1]
  INE94_01309 [QUT19480.1]
GT3
  INE94_03852 [QUT21956.1]
GT4
  INE94_01307 [QUT19478.1]
  INE94_01696 (fragment) [QUT19856.1]
  INE94_04135 [QUT22228.1]
  INE94_04233 (BshA) [QUT22325.1]
  INE94_01061 [QUT19235.1]
  INE94_01063 [QUT19237.1]
  INE94_03156 [QUT21280.1]
  INE94_01709 [QUT19869.1]
  INE94_03008 [QUT21137.1]
  INE94_00412 [QUT18592.1]
  INE94_01306 [QUT19477.1]
  INE94_01840 [QUT19994.1]
  INE94_01125 [QUT19299.1]
  INE94_04013 [QUT22115.1]
  INE94_01186 [QUT19359.1]
  INE94_02769 [QUT20899.1]
  INE94_01520 [QUT19688.1]
  INE94_03116 [QUT21240.1]
  INE94_01701 [QUT19861.1]
  INE94_04397 [QUT22482.1]
  INE94_04395 (PimB) [QUT22480.1]
  INE94_03151 [QUT21275.1]
  INE94_01187 [QUT19360.1]
  INE94_03117 [QUT21241.1]
  INE94_01128 [QUT19302.1]
  INE94_01835 [QUT19989.1]
  INE94_00986 [QUT19160.1]
  INE94_03009 [QUT21138.1]
  INE94_04391 (PglA) [QUT22476.1]
  INE94_03152 [QUT21276.1]
GT5
  INE94_01516 (GlgA) (fragment) [QUT19684.1]
GT9
  INE94_03113 [QUT21237.1]
GT19
  INE94_03298 (LpxB) [QUT21416.1]
GT20
  INE94_01920 [QUT20074.1]
GT26
  INE94_00406 (TagA) [QUT18586.1]
  INE94_01698 (Wecg_1) [QUT19858.1]
  INE94_01830 (Wecg_2) [QUT19984.1]
GT28
  INE94_03437 (MurG) [QUT21554.1]
GT30
  INE94_03642 (KdtA) [QUT21753.1]
GT32
  INE94_02777 [QUT20907.1]
  INE94_03018 [QUT21147.1]
GT35
  INE94_00273 (Glgp_1) [QUT18456.1]
  INE94_03851 (Glgp_2) [QUT21955.1]
GT51
  INE94_00539 (PbpC) [QUT18719.1]
  INE94_01340 (MtgA) [QUT19511.1]
  INE94_04037 (MrcA) [QUT22137.1]
  INE94_00697 [QUT18877.1]
GT119
  INE94_03975 [QUT22079.1]
  INE94_03436 [QUT21553.1]
GT121
  INE94_02513 [QUT20646.1]
GT122
  INE94_04232 [QUT22324.1]
GT128
  INE94_01185 [QUT19358.1]
GT129
  INE94_04012 [QUT22114.1]
GT131
  INE94_02257 [QUT20394.1]
GTnc
  INE94_00987 [QUT19161.1]
  INE94_00181 [QUT18364.1]
  INE94_03147 [QUT21271.1]
  INE94_03833 [QUT21939.1]
  INE94_01171 [QUT19344.1]
  INE94_02066 [QUT20217.1]
  INE94_01005 (Pgac_1) [QUT19179.1]
  INE94_01172 [QUT19345.1]
  INE94_01057 [QUT19231.1]
PL12
  INE94_01304 [QUT19475.1]
CE4
  INE94_02870 [QUT21000.1]
CE9
  INE94_01491 (Naga_2) [QUT19661.1]
  INE94_02784 (Naga_4) [QUT20914.1]
  INE94_01492 (Naga_3) [QUT19662.1]
CE11
  INE94_03747 [QUT21853.1]
CE20
  INE94_02994 [QUT21123.1]
  INE94_01682 [QUT19842.1]
CBM20+CBMnc+GH77
  INE94_01738 [QUT19898.1]
CBM32+GH2
  INE94_02928 [QUT21057.1]
CBM48+GH13
  INE94_00030 (GlgB) [QUT18218.1]
CBM50+CBM50
  INE94_03233 [QUT21351.1]
CBM50+CBM50+CBM50
  INE94_00491 [QUT18671.1]
CBM51
  INE94_03461 [QUT21578.1]
CBM62
  INE94_02829 [QUT20959.1]
  INE94_02504 [QUT20637.1]
CBM67+GH78
  INE94_01025 [QUT19199.1]
  INE94_04059 [QUT22158.1]
CBM93+GH33
  neuraminidase [QUT21125.1]

The entry described above is Parabacteroides distasonis CL11T00C22.